Glycerol degradation via glycerol kinase pathway in Acanthosepion pharaonis

Class: Polyol metabolism. Proteins placed by automatic annotation (unreviewed entries).

Sub-pathway: sn-glycerol 3-phosphate from glycerol
Step 1 of 1: glycerol kinase (EC 2.7.1.30). Genes: SPHA_19885 (A0A812BJJ4)
  glycerol + ATP = sn-glycerol 3-phosphate + ADP + H(+) [RHEA:21644]
